MapMan bin: Protein homeostasis > ubiquitin-proteasome system > ubiquitin-fold protein conjugation > ubiquitin conjugation (ubiquitylation) > ubiquitin-ligase E3 activities > RING-domain E3 ligase activities > RING-C2-class E3 ligase
Species: Brassica rapa
Database: MapMan bin assignment (PLAZA 5.0)
Identifier: 19.2.2.1.4.3.1
Parent bin: Protein homeostasis > ubiquitin-proteasome system > ubiquitin-fold protein conjugation > ubiquitin conjugation (ubiquitylation) > ubiquitin-ligase E3 activities > RING-domain E3 ligase activities

Genes assigned to this bin (4):
- BraA02t09186Z
- BraA06t25040Z
- BraA06t25913Z
- BraA07t31595Z
